Organism: Sphingomonas dokdonensis. Proteins placed by automatic annotation (unreviewed entries).

Sub-pathway: sirohydrochlorin from precorrin-2
Step 1 of 1: precorrin-2 dehydrogenase (EC 1.3.1.76). Genes: cysG_2 (SPDO_12740, A0A245ZNF6)
  precorrin-2 + NAD(+) = sirohydrochlorin + NADH + 2 H(+) [RHEA:15613]

Not placed at a step:
Other members. Genes: cysG_1 (SPDO_03340, A0A245ZUN5)

Pathway: siroheme biosynthesis (porphyrin-containing compound metabolism) in Sphingomonas dokdonensis.
